Enterobactin biosynthesis in Mangrovibacter plantisponsor

Class: Siderophore biosynthesis. Proteins placed by automatic annotation (unreviewed entries).

Member. Genes: DES37_102408 (A0A317QB77)
  apo-[peptidyl-carrier protein] + CoA = holo-[peptidyl-carrier protein] + adenosine 3',5'-bisphosphate + H(+) [RHEA:46228]
  apo-[aryl-carrier protein] + CoA = holo-[aryl-carrier protein] + adenosine 3',5'-bisphosphate + H(+) [RHEA:48404]
